Phenylalanine metabolism in Gehongia tenuis
Subsystem of 2763655.3 (emmamglass/ProbioticsAndWomensHealth), a genome-scale metabolic model of Gehongia tenuis. It holds 7 reactions and 15 genes.
The model file names no subsystems; reactions are grouped by the subsystem or pathway that their identifiers have in BiGG, VMH, KEGG or MetaCyc, so a group may be only a fragment of its pathway.
Gene identifiers with a prefix, such as ccl:Clocl_0117, appear to be sequence matches in KEGG and can belong to other species.

- Acetaldehyde + NAD + CoA ⇌ NADH + Acetyl-CoA + H+ in the cytosol. Acetaldehyde Dehydrogenase (Acetylating) (EC 1.2.1.10), encoded by ccl:Clocl_0117.
- 2-Phenylacetamide + H2O + H+ ⇌ PACT + NH3 in the cytosol. 2-phenylacetamide amidohydrolase (EC 3.5.1.4), encoded by lagg:B0E33_10030 or vei:Veis_0353.
- ATP + CoA + PACT → PPi + AMP + 2 H+ + Phenylacetyl-CoA in the cytosol. Phenylacetate-Coa Ligase (EC 6.2.1.30), encoded by cow:Calow_1286 or dov:DSCO28_35770 or css:Cst_c07960 or dalk:DSCA_28400.
- Phenylacetyl-CoA + H2O → 2-phenylacetate + CoA + H+ in the cytosol. R09840 (EC 3.1.2.-), encoded by cmiu:B1H56_07705.
- L-Glutamate + Phenylpyruvate ⇌ 2-Oxoglutarate + L-Phenylalanine in the cytosol. Phenylalanine Transaminase (EC 2.6.1.1, 2.6.1.5, 2.6.1.57), encoded by eha:Ethha_2692 or phar:NCTC13077_00461 or aak:AA2016_0641 or cmiu:B1H56_14150 or cle:Clole_3433.
- O2 + Phenylpyruvate → 2-Hydroxyphenylacetate + CO2 in the cytosol. Phenylpyruvate Dioxygenase (EC 1.13.11.27), encoded by srr:SerAS9_2493.
- Hippurate + H2O ⇌ Glycine + Benzoate in the cytosol. N-Benzoylglycine amidohydrolase (EC 3.5.1.32), encoded by chrm:FYK34_07555.